Organism: Secale cereale
Source: MapMan bin assignment (PLAZA 5.0)

Genes assigned to this bin (1):
- GWHGASIY032046

MapMan bin: Vesicle trafficking > post-Golgi trafficking > target membrane fusion > regulation > tethering factor (TNO1)
Identifier: 22.3.5.2.2
Parent bin: Vesicle trafficking > post-Golgi trafficking > target membrane fusion > regulation
